Organism: Rattus norvegicus (translated from human by orthology)
Evidence: text mining, prediction, high-throughput screens or automatic expansion of pathway diagrams; not curated as such by hand

Text-mined or predicted regulation:
- Ezh2 induces transcription of [this gene product] [ExTRI; PMID 24018208]
- Nkx2-2 induces transcription of [this gene product] [ExTRI; PMID 19607821]
- Sp1 (Transcription factor Sp1) induces transcription of [this gene product] [ExTRI; PMID 24018208]
- Transcription factors without a cited paper, each regulates transcription of [this gene product]: A0A8I5ZMQ8, A6HC66, A6IHU9, Egr1, Esr1, Gata3, Hnf4a, Tfap2c [PAZAR, DoRothEA confidence D]; A0A8I6AEB9 [ReMap, DoRothEA confidence D]; Suz12 [ENCODE-proximal]

Target: Lmx1a
Identifier: F1LRJ8